# Insulin secretion - Myotis myotis (greater mouse-eared bat)
KEGG pathway mmyo04911
Organism: Myotis myotis (greater mouse-eared bat) (Eukaryotes > Animals > Mammals > Chiroptera)
The steps and any description are KEGG's general ones. This genome's genes are matched to them by orthology.
Class: Organismal Systems > Endocrine system

Interactions and regulation (reference wiring, genes placed by orthology):
* ATP inhibits TRPM4 and ABCC8.
* Calcium cation activates CAMK2D group (CAMK2D, CAMK2A, CAMK2B, CAMK2G).
* 118661563 [GCG] activates GLP1R.
* GLP1R activates GNAS/118663143 [GNAS].
* GNAS/118663143 [GNAS] activates ADCY1 group (ADCY1, ADCY2, ADCY3, ADCY4, ADCY5, ADCY6, ADCY7, ADCY8, ADCY9).
* ADCY1 group activates 3',5'-Cyclic AMP.
* 3',5'-Cyclic AMP activates PRKACA/PRKACB and RAPGEF4.
* PRKACA/PRKACB activates CREB1 group (CREB1, ATF2, ATF4, CREB3L3, CREB3L1, CREB3L2, CREB3, CREB3L4, CREB5, ATF6B, 118666845 [ATF4]), CACNA1C group (CACNA1C, CACNA1D, CACNA1F, CACNA1S), PDX1 and ITPR3.
* PRKACA/PRKACB inhibits ABCC8.
* PDX1 induces expression of 118659596 [INS]/118659608 [INS]/118659612 [INS].
* CREB1 group induces expression of 118659596 [INS]/118659608 [INS]/118659612 [INS].
* RAPGEF4 activates the complex of RIMS2 + PCLO and RYR2.
* RAPGEF4 inhibits ABCC8.
* The complex of RIMS2 + PCLO activates RAB3A.
* GIP activates GPR119.
* GPR119 activates GNAS/118663143 [GNAS].
* ADCYAP1 activates ADCYAP1R1.
* ADCYAP1R1 activates GNAS/118663143 [GNAS] and GNAQ/GNA11.
* GNAQ/GNA11 activates PLCB2 group (PLCB2, PLCB1, PLCB4, PLCB3).
* PLCB2 group activates D-myo-Inositol 1,4,5-trisphosphate and Diacylglycerol.
* D-myo-Inositol 1,4,5-trisphosphate activates ITPR3.
* Diacylglycerol activates PRKCA/PRKCB/PRKCG.
* CCK activates CCKAR.
* CCKAR activates GNAQ/GNA11.
* Acetylcholine activates CHRM3.
* CHRM3 activates GNAQ/GNA11.
* Fatty acid activates FFAR1.
* FFAR1 activates GNAQ/GNA11.

Genes:
* FXYD2 (118664255): sodium/potassium-transporting ATPase subunit gamma [K01538]
* ATP1A2 (118673132): sodium/potassium-transporting ATPase subunit alpha-2 [K01539; EC 7.2.2.13]
* 118673235: sodium/potassium-transporting ATPase subunit alpha-4-like [K01539; EC 7.2.2.13]
* ATP1A1 (118673770): sodium/potassium-transporting ATPase subunit alpha-1 [K01539; EC 7.2.2.13]
* ATP1A3 (118674644): sodium/potassium-transporting ATPase subunit alpha-3 isoform X1 [K01539; EC 7.2.2.13]
* ATP1B4 (118653377): protein ATP1B4 [K01540]
* ATP1B3 (118668107): sodium\/potassium-transporting ATPase subunit beta-3 isoform X1 [K01540]
* ATP1B2 (118672304): sodium\/potassium-transporting ATPase subunit beta-2 [K01540]
* ATP1B1 (118673042): sodium\/potassium-transporting ATPase subunit beta-1 [K01540]
* PRKCA (118671569): protein kinase C alpha type isoform X1 [K02677; EC 2.7.11.13]
* CHRM3 (118678958): muscarinic acetylcholine receptor M3 [K04131]
* CCKAR (118650865): cholecystokinin A receptor [K04194]
* FFAR1 (118674861): free fatty acid receptor 1 [K04325]
* PRKACA (118652717): cAMP-dependent protein kinase catalytic subunit alpha [K04345; EC 2.7.11.11]
* PRKACB (118675444): cAMP-dependent protein kinase catalytic subunit beta isoform X1 [K04345; EC 2.7.11.11]
* RAPGEF4 (118661427): rap guanine nucleotide exchange factor 4 isoform X1 [K04351]
* ATF4 (118649462): cyclic AMP-dependent transcription factor ATF-4 [K04374]
* 118666845: cyclic AMP-dependent transcription factor ATF-4-like [K04374]
* ATF2 (118661230): cyclic AMP-dependent transcription factor ATF-2 isoform X1 [K04450]
* CAMK2D (118652970): calcium/calmodulin-dependent protein kinase type II subunit delta isoform X1 [K04515; EC 2.7.11.17]
* CAMK2A (118658714): calcium/calmodulin-dependent protein kinase type II subunit alpha isoform X1 [K04515; EC 2.7.11.17]
* CAMK2B (118665863): calcium/calmodulin-dependent protein kinase type II subunit beta isoform X1 [K04515; EC 2.7.11.17]
* CAMK2G (118670159): calcium/calmodulin-dependent protein kinase type II subunit gamma isoform X1 [K04515; EC 2.7.11.17]
* 118659596: insulin [K04526]
* 118659608: insulin [K04526]
* 118659612: insulin [K04526]
* STX1A (118655845): syntaxin-1A [K04560]
* GLP1R (118660524): glucagon-like peptide 1 receptor [K04581]
* ADCYAP1R1 (118666056): pituitary adenylate cyclase-activating polypeptide type I receptor isoform X1 [K04587]
* GNAS (118662565): guanine nucleotide-binding protein G(s) subunit alpha isoforms XLas isoform X1 [K04632]
* 118663143: neuroendocrine secretory protein 55-like [K04632]
* GNAQ (118667437): guanine nucleotide-binding protein G(q) subunit alpha [K04634]
* GNA11 (118658361): guanine nucleotide-binding protein subunit alpha-11 [K04635]
* CACNA1C (118652154): voltage-dependent L-type calcium channel subunit alpha-1C isoform X1 [K04850]
* CACNA1D (118667975): LOW QUALITY PROTEIN: voltage-dependent L-type calcium channel subunit alpha-1D [K04851]
* CACNA1F (118654729): voltage-dependent L-type calcium channel subunit alpha-1F isoform X1 [K04853]
* CACNA1S (118678862): voltage-dependent L-type calcium channel subunit alpha-1S isoform X1 [K04857]
* KCNMA1 (118670184): calcium-activated potassium channel subunit alpha-1 isoform X1 [K04936]
* KCNMB1 (118659104): potassium large conductance calcium-activated channel subfamily M beta member 1 [K04937]
* KCNMB2 (118676838): potassium large conductance calcium-activated channel subfamily M beta member 2 [K04938]
* KCNMB3 (118675767): potassium large conductance calcium-activated channel subfamily M beta member 3 [K04939]
* KCNMB4 (118651758): potassium large conductance calcium-activated channel subfamily M beta member 4 [K04941]
* KCNN1 (118658071): small conductance calcium-activated potassium channel protein 1 isoform X1 [K04942]
* KCNN2 (118656781): small conductance calcium-activated potassium channel protein 2 isoform X1 [K04943]
* KCNN3 (118673419): small conductance calcium-activated potassium channel protein 3 isoform X1 [K04944]
* KCNN4 (118674466): intermediate conductance calcium-activated potassium channel protein 4 isoform X1 [K04945]
* ITPR3 (118679657): inositol 1,4,5-trisphosphate receptor type 3 isoform X1 [K04960]
* RYR2 (118678796): ryanodine receptor 2 isoform X1 [K04962]
* TRPM4 (118655379): transient receptor potential cation channel subfamily M member 4 [K04979]
* KCNJ11 (118664885): ATP-sensitive inward rectifier potassium channel 11 [K05004]
* ABCC8 (118664886): ATP-binding cassette subfamily C (CFTR/MRP) member 8 [K05032]
* CCK (118668374): cholecystokinin [K05226]
* GIP (118671401): gastric inhibitory polypeptide [K05258]
* 118661563: glucagon [K05259]
* ADCYAP1 (118663784): pituitary adenylate cyclase-activating polypeptide isoform X1 [K05262]
* PLCB2 (118649794): 1-phosphatidylinositol 4,5-bisphosphate phosphodiesterase beta-2 isoform X1 [K05858; EC 3.1.4.11]
* PLCB1 (118663015): 1-phosphatidylinositol 4,5-bisphosphate phosphodiesterase beta-1 isoform X1 [K05858; EC 3.1.4.11]
* PLCB4 (118663147): 1-phosphatidylinositol 4,5-bisphosphate phosphodiesterase beta-4 isoform X1 [K05858; EC 3.1.4.11]
* PLCB3 (118665361): 1-phosphatidylinositol 4,5-bisphosphate phosphodiesterase beta-3 [K05858; EC 3.1.4.11]
* CREB1 (118661646): cyclic AMP-responsive element-binding protein 1 isoform X1 [K05870]
* SLC2A1 (118675371): solute carrier family 2, facilitated glucose transporter member 1 [K07299]
* SLC2A2 (118677395): MFS transporter, SP family, solute carrier family 2 (facilitated glucose transporter), member 2 [K07593]
* PDX1 (118649627): pancreas/duodenum homeobox protein 1 [K07594]
* RAB3A (118657588): ras-related protein Rab-3A [K07882]
* ADCY1 (118665883): adenylate cyclase type 1 [K08041; EC 4.6.1.1]
* ADCY2 (118656192): adenylate cyclase type 2 isoform X1 [K08042; EC 4.6.1.1]
* ADCY3 (118669221): adenylate cyclase type 3 isoform X1 [K08043; EC 4.6.1.1]
* ADCY4 (118678616): adenylate cyclase type 4 isoform X1 [K08044; EC 4.6.1.1]
* ADCY5 (118676734): adenylate cyclase type 5 isoform X1 [K08045; EC 4.6.1.1]
* ADCY6 (118650262): adenylate cyclase type 6 isoform X1 [K08046; EC 4.6.1.1]
* ADCY7 (118674005): adenylate cyclase type 7 isoform X1 [K08047; EC 4.6.1.1]
* ADCY8 (118670715): adenylate cyclase type 8 isoform X1 [K08048; EC 4.6.1.1]
* ADCY9 (118656939): adenylate cyclase type 9 isoform X1 [K08049; EC 4.6.1.1]
* GPR119 (118654507): glucose-dependent insulinotropic receptor [K08424]
* CREB5 (118666077): cyclic AMP-responsive element-binding protein 5 isoform X1 [K09047]
* CREB3L3 (118658839): cyclic AMP-responsive element-binding protein 3-like protein 3 isoform X1 [K09048]
* CREB3L1 (118665089): cyclic AMP-responsive element-binding protein 3-like protein 1 [K09048]
* CREB3L2 (118666355): cyclic AMP-responsive element-binding protein 3-like protein 2 [K09048]
* CREB3 (118667339): cyclic AMP-responsive element-binding protein 3 isoform X1 [K09048]
* CREB3L4 (118673054): cyclic AMP-responsive element-binding protein 3-like protein 4 [K09048]
* ATF6B (118679616): cyclic AMP-dependent transcription factor ATF-6 beta [K09049]
* GCK (118665862): hexokinase-4 isoform X1 [K12407; EC 2.7.1.2]
* VAMP2 (118672113): vesicle-associated membrane protein 2 isoform X1 [K13504]
* RIMS2 (118670708): regulating synaptic membrane exocytosis protein 2 isoform X1 [K15297]
* PCLO (118666271): protein piccolo [K16882]
* SNAP25 (118663597): synaptosomal-associated protein 25 isoform X1 [K18211]
* PRKCB (118655815): protein kinase C beta type isoform X1 [K19662; EC 2.7.11.13]
* PRKCG (118660957): protein kinase C gamma type [K19663; EC 2.7.11.13]
